A KEGG organism pathway
Organism: Dickeya dadantii 3937 (Prokaryotes > Bacteria > Enterobacteria > Dickeya)
Genes are placed on KEGG's reference pathway by orthology. The organism may not use every step.

[Genes]
- fliC (Dda3937_03427): flagellar filament structural protein (flagellin) [K02406]

Name of this pathway: Shigellosis - Dickeya dadantii 3937
KEGG pathway ddd05131
Class: Human Diseases > Infectious disease: bacterial
